Organism: Lotus japonicus
Source: MapMan bin assignment (PLAZA 5.0)

Genes assigned to this bin (2):
- Lj4g0005388
- Lj2g0003092

MapMan bin: Lipid metabolism > glycerolipid biosynthesis > diacylglycerol > phosphatidate phosphatase (LPP-epsilon)
Identifier: 5.2.2.4
Parent bin: Lipid metabolism > glycerolipid biosynthesis > diacylglycerol
